Gluconeogenesis in Nicotiana attenuata

Class: Carbohydrate biosynthesis. Proteins placed by automatic annotation (unreviewed entries).

Member: phosphoenolpyruvate carboxykinase (ATP) (EC 4.1.1.49). Genes: PCKA_1 (A4A49_32570, A0A1J6IFG6), PCKA_0 (A4A49_23550, A0A1J6KFP7)
  oxaloacetate + ATP = phosphoenolpyruvate + ADP + CO2 [RHEA:18617]
